16bestgem Fistulifera solaris: L-tyrosine biosynthesis I
Organism: Fistulifera solaris
3 reactions and 22 genes.

- chorismate ⇌ prephenate in the cytosol. chorismate mutase, encoded by FisN_30Hh053 and FisN_30Lh053.
- prephenate + NAD+ → 3-(4-hydroxyphenyl)pyruvate + CO2 + NADH in the cytosol. Prephenate:NAD+ oxidoreductase(decarboxylating), encoded by (FisN_6Lh136 and FisN_6Hh136) or (FisN_1Hh549 and FisN_6Lh136 and FisN_1Lh549 and FisN_6Hh136).
- L-tyrosine + 2-oxoglutarate ⇌ 3-(4-hydroxyphenyl)pyruvate + L-glutamate in the cytosol. tyrosine aminotransferase, encoded by (FisN_22Hh121 and FisN_22Lh121) or (FisN_25Lh036 and FisN_25Hh036) or (FisN_1Hh549 and FisN_6Lh136 and FisN_1Lh549 and FisN_6Hh136) or (FisN_23Hh166 and FisN_21Hh146 and FisN_21Lh146 and FisN_23Lh166) or (FisN_6Lh204 and FisN_6Hh204) or (FisN_24Hh010 and FisN_24Lh010) or (FisN_23Hh166 and FisN_23Lh166) or (FisN_33Lh038 and FisN_33Hh038) or (FisN_21Lh146 and FisN_21Hh146) or (FisN_2Lh220 and FisN_2Hh220).

Genes: FisN_30Hh053, FisN_30Lh053, FisN_6Lh136, FisN_6Hh136, FisN_1Hh549, FisN_1Lh549, FisN_22Hh121, FisN_22Lh121, FisN_25Lh036, FisN_25Hh036, FisN_23Hh166, FisN_21Hh146, FisN_21Lh146, FisN_23Lh166, FisN_6Lh204, FisN_6Hh204, FisN_24Hh010, FisN_24Lh010, FisN_33Lh038, FisN_33Hh038, FisN_2Lh220, FisN_2Hh220